Steroid biosynthesis in Tetraodon nigroviridis

Class: Lipid metabolism. Proteins placed by automatic annotation (unreviewed entries).

Other members. Genes: ENSTNIG00000019678.1 (H3DQX4)
